AMP biosynthesis via de novo pathway in Allonocardiopsis opalescens

Class: Purine metabolism. Proteins placed by automatic annotation (unreviewed entries).

Sub-pathway: AMP from IMP
Step 1 of 2: adenylosuccinate synthase (EC 6.3.4.4). Genes: purA (CLV72_10878, A0A2T0PX12), purA (CLV72_102611, A0A2T0QAR0)
  IMP + L-aspartate + GTP = N(6)-(1,2-dicarboxyethyl)-AMP + GDP + phosphate + 2 H(+) [RHEA:15753]
Step 2 of 2: adenylosuccinate lyase (EC 4.3.2.2). Genes: CLV72_104394 (A0A2T0Q4T5)
  N(6)-(1,2-dicarboxyethyl)-AMP = fumarate + AMP [RHEA:16853]
  (2S)-2-[5-amino-1-(5-phospho-beta-D-ribosyl)imidazole-4-carboxamido]succinate = 5-amino-1-(5-phospho-beta-D-ribosyl)imidazole-4-carboxamide + fumarate [RHEA:23920]
